EMBL GEMs Vibrio panuliri CAIM 703: PHAs Metabolism
Organism: Vibrio panuliri CAIM 703
16 reactions and 2 genes.
The model file names no subsystems; reactions are grouped by the subsystem or pathway that their identifiers have in BiGG, VMH, KEGG or MetaCyc, so a group may be only a fragment of its pathway.

- (R)-3-Hydroxydodecanoyl-[acyl-carrier protein] + CoA ⇌ Acyl carrier protein + (R)-3-Hydroxydodecanoyl-CoA in the cytosol. 3 Hydroxyacyl ACPCoA Transacylase, no gene assigned.
- (R)-3-Hydroxydodecanoyl-CoA + Medium-chain length Polyhydroxyalkanoate growing. → CoA + C12:0-Medium-chain length Polyhydroxyalkanoate. in the cytosol. PHAPC120, encoded by WP_075710930.1.
- CoA + C12:0-Medium-chain length Polyhydroxyalkanoate. → (R)-3-Hydroxydodecanoyl-CoA + Medium-chain length Polyhydroxyalkanoate growing. in the cytosol. DPHAPC120, no gene assigned.
- 3-Oxododecanoyl-CoA + H+ + NADPH ⇌ NADP+ + (R)-3-Hydroxydodecanoyl-CoA in the cytosol. R  Hydroxyacyl CoANADP oxidoreductase, encoded by WP_075710936.1.
- (R)-Hydroxydecanoyl-CoA + Medium-chain length Polyhydroxyalkanoate growing. → CoA + C10:0-Medium-chain length Polyhydroxyalkanoate. in the cytosol. PHAPC100, encoded by WP_075710930.1.
- CoA + C10:0-Medium-chain length Polyhydroxyalkanoate. → (R)-Hydroxydecanoyl-CoA + Medium-chain length Polyhydroxyalkanoate growing. in the cytosol. DPHAPC100, no gene assigned.
- (R)-Hydroxydodecanoyl-5-en-CoA + Medium-chain length Polyhydroxyalkanoate growing. → CoA + C12:1-Medium-chain length Polyhydroxyalkanoate. in the cytosol. PHAPC121, encoded by WP_075710930.1.
- CoA + C12:1-Medium-chain length Polyhydroxyalkanoate. → (R)-Hydroxydodecanoyl-5-en-CoA + Medium-chain length Polyhydroxyalkanoate growing. in the cytosol. DPHAPC121, no gene assigned.
- (R)-3-hydroxytetradecanoyl-coa + Medium-chain length Polyhydroxyalkanoate growing. → CoA + C14:0-Medium-chain length Polyhydroxyalkanoate. in the cytosol. PHAPC140, encoded by WP_075710930.1.
- CoA + C14:0-Medium-chain length Polyhydroxyalkanoate. → (R)-3-hydroxytetradecanoyl-coa + Medium-chain length Polyhydroxyalkanoate growing. in the cytosol. DPHAPC140, no gene assigned.
- (R)-3-hydroxy-cis-myristol-7-eoyl-CoA + Medium-chain length Polyhydroxyalkanoate growing. → CoA + C14:1-Medium-chain length Polyhydroxyalkanoate. in the cytosol. PHAPC141, encoded by WP_075710930.1.
- CoA + C14:1-Medium-chain length Polyhydroxyalkanoate. → (R)-3-hydroxy-cis-myristol-7-eoyl-CoA + Medium-chain length Polyhydroxyalkanoate growing. in the cytosol. DPHAPC141, no gene assigned.
- (R)-Hydroxyhexanoyl-CoA + Medium-chain length Polyhydroxyalkanoate growing. → CoA + C6:0-Medium-chain length Polyhydroxyalkanoate in the cytosol. PHAPC60, encoded by WP_075710930.1.
- CoA + C6:0-Medium-chain length Polyhydroxyalkanoate → (R)-Hydroxyhexanoyl-CoA + Medium-chain length Polyhydroxyalkanoate growing. in the cytosol. DPHAPC60, no gene assigned.
- (R)-Hydroxyoctanoyl-CoA + Medium-chain length Polyhydroxyalkanoate growing. → CoA + C8:0-Medium-chain length Polyhydroxyalkanoate. in the cytosol. PHAPC80, encoded by WP_075710930.1.
- CoA + C8:0-Medium-chain length Polyhydroxyalkanoate. → (R)-Hydroxyoctanoyl-CoA + Medium-chain length Polyhydroxyalkanoate growing. in the cytosol. DPHAPC80, no gene assigned.